Fatty acid biosynthesis in Streptomyces uncialis

Class: Lipid metabolism. Proteins placed by automatic annotation (unreviewed entries).

Member: beta-ketoacyl-[acyl-carrier-protein] synthase III (EC 2.3.1.180). Genes: fabH (AB852_30510, A0A1Q4UZ71), fabH (AB852_19865, A0A1Q4V7G1), AB852_08655 (A0A1Q4VBC0)
  malonyl-[ACP] + acetyl-CoA + H(+) = 3-oxobutanoyl-[ACP] + CO2 + CoA [RHEA:12080]
Member: 3-oxoacyl-[acyl-carrier-protein] reductase (EC 1.1.1.100). Genes: AB852_20080 (A0A1Q4V4S0)
  a (3R)-hydroxyacyl-[ACP] + NADP(+) = a 3-oxoacyl-[ACP] + NADPH + H(+) [RHEA:17397]
Member: beta-ketoacyl-[acyl-carrier-protein] synthase I (EC 2.3.1.41); beta-ketoacyl-[acyl-carrier-protein] synthase II (EC 2.3.1.179). Genes: AB852_30520 (A0A1Q4UZC2), AB852_09230 (A0A1Q4VBC8)
  a fatty acyl-[ACP] + malonyl-[ACP] + H(+) = a 3-oxoacyl-[ACP] + holo-[ACP] + CO2 [RHEA:22836]
  (9Z)-hexadecenoyl-[ACP] + malonyl-[ACP] + H(+) = 3-oxo-(11Z)-octadecenoyl-[ACP] + holo-[ACP] + CO2 [RHEA:55040]
Other members. Genes: acpP (AB852_30515, A0A1Q4UZ37), acpP (AB852_09215, A0A1Q4VBE1)
